Organism: Chara braunii
Source: MapMan bin assignment (PLAZA 5.0)

Genes assigned to this bin (1):
- TPK1

MapMan bin: Solute transport > channels > VIC superfamily > voltage-gated potassium cation channel (TPK/KCO)
Identifier: 24.3.2.3
Parent bin: Solute transport > channels > VIC superfamily
